Pathway: ECM-receptor interaction - Podarcis muralis (common wall lizard)
KEGG pathway pmua04512
Organism: Podarcis muralis (common wall lizard) (Eukaryotes > Animals > Reptiles > Squamata)
The steps and any description are KEGG's general ones. This genome's genes are matched to them by orthology.
Class: Environmental Information Processing > Signaling molecules and interaction

## Interactions and regulation (reference wiring, genes placed by orthology)
- COL1A1 group (COL1A1, COL1A2, COL2A1, COL4A6, COL4A5, COL4A1, COL4A2, COL4A3, COL4A4, COL6A3, COL6A2, COL6A1, COL9A1, COL9A3, COL9A2, 114607442 [COL6A], 114607443 [COL6A], 114607754 [COL6A]) activates the complex of ITGB1/114607514 [ITGB1] + ITGA1.
- LAMC1 group (LAMC1, LAMB1, LAMA2, LAMA1, LAMA5, LAMA3, LAMA4, LAMB2, LAMB3, LAMB4, LAMC2, 114591921 [LAMB2]) activates the complex of ITGB1/114607514 [ITGB1] + ITGA1.
- COL1A1 group activates the complex of ITGA2 + ITGB1/114607514 [ITGB1].
- LAMC1 group activates the complex of ITGA2 + ITGB1/114607514 [ITGB1].
- FN1 activates the complex of ITGA8 + ITGB1/114607514 [ITGB1].
- VTN activates the complex of ITGA8 + ITGB1/114607514 [ITGB1].
- TNC group (TNC, TNXB, TNN, TNR) activates the complex of ITGA8 + ITGB1/114607514 [ITGB1].
- The complex of NPNT + FREM1/114598913 [FREM1_2] + FRAS1 activates the complex of ITGA8 + ITGB1/114607514 [ITGB1].
- VTN activates the complex of ITGAV + ITGB3.
- FN1 activates the complex of ITGAV + ITGB3.
- VWF activates the complex of ITGAV + ITGB3.
- SPP1 activates the complex of ITGAV + ITGB3.
- IBSP activates the complex of ITGAV + ITGB3.
- MEPE activates the complex of ITGAV + ITGB3.
- COL1A1 group activates CD44.
- CD44 is linked to Hyaluronic acid via Hyaluronic acid.
- FN1 activates CD44.
- LAMC1 group activates CD44.
- COL1A1 group activates SDC1/SDC4.
- FN1 activates SDC1/SDC4.
- CHAD/114592836 [CHAD] activates the complex of ITGA2 + ITGB1/114607514 [ITGB1].
- LAMC1 group activates the complex of ITGA3 + ITGB1/114607514 [ITGB1].
- RELN activates the complex of ITGA3 + ITGB1/114607514 [ITGB1].
- THBS1 group (THBS1, THBS3, COMP, THBS2, THBS4) activates the complex of ITGA3 + ITGB1/114607514 [ITGB1].
- COL1A1 group activates the complex of ITGA3 + ITGB1/114607514 [ITGB1].
- TNC group activates the complex of ITGA9 + ITGB1/114607514 [ITGB1].
- SPP1 activates the complex of ITGA9 + ITGB1/114607514 [ITGB1].
- COL1A1 group activates the complex of ITGA9 + ITGB1/114607514 [ITGB1].
- LAMC1 group activates the complex of ITGA9 + ITGB1/114607514 [ITGB1].
- TNC group activates the complex of ITGAV + ITGB3.
- THBS1 group activates the complex of ITGAV + ITGB3.
- VTN activates the complex of ITGA2B + ITGB3.
- FN1 activates the complex of ITGA2B + ITGB3.
- VWF activates the complex of ITGA2B + ITGB3.
- THBS1 group activates the complex of ITGA2B + ITGB3.
- THBS1 group activates SDC1/SDC4.
- TNC group activates SDC1/SDC4.
- LAMC1 group activates SV2B group (SV2B, SV2A, SV2C, 114584549 [SV2]).
- FN1 activates the complex of ITGA3 + ITGB1/114607514 [ITGB1].
- FN1 activates the complex of ITGA4 + ITGB1/114607514 [ITGB1].
- SPP1 activates the complex of ITGA4 + ITGB1/114607514 [ITGB1].
- COL1A1 group activates the complex of ITGA10 + ITGB1/114607514 [ITGB1].
- COL1A1 group activates the complex of ITGA11 + ITGB1/114607514 [ITGB1].
- FN1 activates the complex of ITGAV + ITGB1/114607514 [ITGB1].
- VTN activates the complex of ITGAV + ITGB5.
- IBSP activates the complex of ITGAV + ITGB5.
- SPP1 activates the complex of ITGAV + ITGB5.
- FN1 activates the complex of ITGB6 + ITGAV.
- THBS1 group activates CD36.
- VWF activates the complex of 114591648 [GP9]/114591650 [GP9] + GP1BB + GP1BA/114582702 [GP1BA] + LRRC15.
- FN1 activates the complex of ITGA5 + ITGB1/114607514 [ITGB1].
- LAMC1 group activates the complex of ITGA6 + ITGB1/114607514 [ITGB1].
- SPP1 activates the complex of ITGAV + ITGB1/114607514 [ITGB1].
- VTN activates the complex of ITGAV + ITGB1/114607514 [ITGB1].
- DSPP activates the complex of ITGAV + ITGB1/114607514 [ITGB1].
- TNC group activates the complex of ITGB6 + ITGAV.
- COL1A1 group activates the complex of ITGB8 + ITGAV.
- FN1 activates the complex of ITGB8 + ITGAV.
- LAMC1 group activates the complex of ITGB8 + ITGAV.
- DSPP activates the complex of ITGB6 + ITGAV.
- LAMC1 group activates DAG1.
- AGRN activates DAG1.
- HSPG2 activates DAG1.
- THBS1 group activates CD47.
- LAMC1 group activates the complex of ITGA7 + ITGB1/114607514 [ITGB1].
- FN1 activates the complex of ITGA4 + ITGB7.
- VTN activates the complex of ITGB8 + ITGAV.
- LAMC1 group activates the complex of ITGB4 + ITGA6.
- HMMR is linked to Hyaluronic acid via Hyaluronic acid.

## Genes
- VWF (114596909): LOW QUALITY PROTEIN: von Willebrand factor [K03900]
- THBS3 (114586306): LOW QUALITY PROTEIN: thrombospondin-3 [K04659]
- COMP (114588672): LOW QUALITY PROTEIN: cartilage oligomeric matrix protein-like [K04659]
- THBS2 (114594352): thrombospondin-2 [K04659]
- THBS4 (114606486): thrombospondin-4 isoform X1 [K04659]
- LAMC1 (114598504): laminin, gamma 1 [K05635]
- LAMB1 (114605032): laminin, beta 1 [K05636]
- LAMA2 (114594133): laminin subunit alpha-2 isoform X1 [K05637]
- LAMA1 (114600729): laminin subunit alpha-1 [K05637]
- FN1 (114583263): LOW QUALITY PROTEIN: fibronectin [K05717]
- 114607514: LOW QUALITY PROTEIN: integrin beta-1-like [K05719]
- ITGB1 (114607723): integrin beta-1 isoform X1 [K05719]
- COL1A1 (114581566): collagen alpha-1(I) chain isoform X1 [K06236]
- COL1A2 (114607350): collagen alpha-2(I) chain [K06236]
- COL4A6 (114589308): collagen alpha-6(IV) chain isoform X1 [K06237]
- COL4A5 (114589441): collagen alpha-5(IV) chain [K06237]
- COL4A1 (114593452): collagen alpha-1(IV) chain [K06237]
- COL4A2 (114593454): collagen alpha-2(IV) chain isoform X1 [K06237]
- COL4A3 (114597811): LOW QUALITY PROTEIN: collagen alpha-3(IV) chain [K06237]
- COL4A4 (114597812): LOW QUALITY PROTEIN: collagen alpha-4(IV) chain [K06237]
- COL6A3 (114582149): collagen alpha-3(VI) chain isoform X1 [K06238]
- COL6A2 (114582255): collagen alpha-2(VI) chain isoform X1 [K06238]
- COL6A1 (114582265): collagen alpha-1(VI) chain [K06238]
- 114607442: collagen alpha-6(VI) chain-like isoform X1 [K06238]
- 114607443: collagen alpha-6(VI) chain-like [K06238]
- 114607754: LOW QUALITY PROTEIN: collagen alpha-6(VI) chain-like [K06238]
- LAMA5 (114599718): laminin, alpha 3/5 [K06240]
- LAMA3 (114600682): laminin, alpha 3/5 [K06240]
- LAMA4 (114594058): laminin, alpha 4 [K06241]
- LAMB2 (114591919): laminin, beta 2 [K06243]
- 114591921: laminin, beta 2 [K06243]
- LAMB3 (114599351): laminin, beta 3 [K06244]
- LAMB4 (114605033): laminin, beta 4 [K06245]
- LAMC2 (114598502): laminin, gamma 2 [K06246]
- CHAD (114590561): chondroadherin [K06248]
- 114592836: chondroadherin [K06248]
- RELN (114605372): reelin [K06249; EC 3.4.21.-]
- SPP1 (114604399): secreted phosphoprotein 1 [K06250]
- VTN (114585411): vitronectin isoform X1 [K06251]
- TNC (114588847): tenascin isoform X1 [K06252]
- TNXB (114591004): LOW QUALITY PROTEIN: tenascin-X-like [K06252]
- TNN (114598405): LOW QUALITY PROTEIN: tenascin-N [K06252]
- TNR (114598552): tenascin-R [K06252]
- IBSP (114604573): integrin binding sialoprotein [K06253]
- AGRN (114602499): agrin isoform X1 [K06254]
- HSPG2 (114602821): LOW QUALITY PROTEIN: basement membrane-specific heparan sulfate proteoglycan core protein [K06255]
- CD44 (114596423): CD44 antigen isoform X1 [K06256]
- SDC1 (114593702): syndecan-1 [K06257]
- SV2B (114584476): MFS transporter, VNT family, synaptic vesicle glycoprotein 2 [K06258]
- 114584549: MFS transporter, VNT family, synaptic vesicle glycoprotein 2 [K06258]
- SV2A (114586708): MFS transporter, VNT family, synaptic vesicle glycoprotein 2 [K06258]
- SV2C (114606423): MFS transporter, VNT family, synaptic vesicle glycoprotein 2 [K06258]
- CD36 (114605652): platelet glycoprotein 4 isoform X1 [K06259]
- LRRC15 (114598176): platelet glycoprotein V [K06260]
- 114582702: platelet glycoprotein Ib alpha chain-like [K06261]
- GP1BA (114583664): platelet glycoprotein Ib alpha chain [K06261]
- GP1BB (114586531): platelet glycoprotein Ib beta chain [K06262]
- 114591648: platelet glycoprotein IX-like [K06263]
- 114591650: platelet glycoprotein IX-like [K06263]
- DAG1 (114591482): dystroglycan [K06265]
- CD47 (114595897): leukocyte surface antigen CD47 isoform X1 [K06266]
- HMMR (114590854): hyaluronan mediated motility receptor isoform X1 [K06267]
- ITGA2B (114608018): integrin alpha-IIb [K06476]
- ITGA1 (114606185): integrin alpha-1 [K06480]
- ITGA2 (114606334): integrin alpha-2 [K06481]
- ITGA3 (114581847): integrin alpha-3 isoform X1 [K06482]
- ITGA4 (114606234): integrin alpha-4 [K06483]
- ITGA5 (114592908): integrin alpha-5 isoform X1 [K06484]
- ITGA6 (114606949): integrin alpha-6 isoform X1 [K06485]
- ITGAV (114606136): integrin alpha-V [K06487]
- ITGB3 (114581803): integrin beta-3 [K06493]
- ITGB4 (114590622): integrin beta-4 isoform X1 [K06525]
- ITGA7 (114587502): integrin alpha-7 isoform X1 [K06583]
- ITGA8 (114607892): integrin alpha-8 isoform X1 [K06584]
- ITGA9 (114607638): integrin alpha-9 [K06585]
- ITGA10 (114586606): integrin alpha-10 [K06586]
- ITGA11 (114584207): LOW QUALITY PROTEIN: integrin alpha-11 [K06587]
- ITGB5 (114604009): integrin beta-5 [K06588]
- ITGB6 (114605502): integrin beta-6 [K06589]
- ITGB7 (114586210): integrin beta-7 isoform X1 [K06590]
- ITGB8 (114607027): integrin beta-8 isoform X1 [K06591]
- NPNT (114603884): nephronectin [K06824]
- COL9A1 (114593856): collagen alpha-1(IX) chain-like isoform X1 [K08131]
- COL9A3 (114599729): collagen alpha-3(IX) chain [K08131]
- COL9A2 (114601644): LOW QUALITY PROTEIN: collagen alpha-2(IX) chain-like [K08131]
- SDC4 (114599568): syndecan-4 [K16338]
- THBS1 (114593635): thrombospondin-1 [K16857]
- COL2A1 (114586408): collagen alpha-1(II) chain isoform X1 [K19719]
- FRAS1 (114604093): extracelluar matrix protein FRAS1 [K23379]
- FREM1 (114587381): FRAS1-related extracelluar matrix protein 1/2 [K23380]
- 114598913: FRAS1-related extracelluar matrix protein 1/2 [K23380]
- DSPP (114604661): dentin sialophosphoprotein [K23573]
- MEPE (114603749): matrix extracellular phosphoglycoprotein [K26442]
